Linoleic acid metabolism - Perca fluviatilis (European perch)
KEGG pathway pflt00591
Organism: Perca fluviatilis (European perch) (Eukaryotes > Animals > Fishes > other Teleostei)
Genes are placed on KEGG's reference pathway by orthology. The organism may not use every step.
Only part of this genome's gene assignments is listed here.
Class: Metabolism > Lipid metabolism

Reactions
Phosphatidylcholine => Linoleate. Phosphatidylcholine + H2O <=> 1-Acyl-sn-glycero-3-phosphocholine + Linoleate (R07064, EC 3.1.1.4). Catalysed by secretory phospholipase A2: pla2g12a (120568046); phospholipase B1, membrane-associated: si:dkey-177p2.18 (120546356); cytosolic phospholipase A2: pla2g4ab (120565626); calcium-independent phospholipase A2: pla2g6 (120552260).
Linoleate => 9(10)-EpOME. Linoleate + Oxygen + NADPH + H+ <=> 9(10)-EpOME + NADP+ + H2O (R07055, EC 1.14.14.1). Catalysed by cytochrome P450 family 3 subfamily A: 120564677.
Linoleate => 12(13)-EpOME. Linoleate + Oxygen + NADPH + H+ <=> 12(13)-EpOME + NADP+ + H2O (R07056, EC 1.14.14.1). Catalysed by cytochrome P450 family 3 subfamily A: 120564677.
